A KEGG organism pathway
Organism: Coprothermobacter proteolyticus (Prokaryotes > Bacteria > Coprothermobacterota > Coprothermobacter)
Derived from the reference map by orthology, which does not show that the pathway is active here.

Reactions:
- 5-Oxoproline => L-Glutamate. ATP + 5-Oxoproline + 2 H2O <=> ADP + Orthophosphate + L-Glutamate (R00251, EC 3.5.2.9). Catalysed by 5-oxoprolinase (ATP-hydrolysing) subunit A: COPRO5265_1531.
- Putrescine => Spermidine. S-Adenosylmethioninamine + Putrescine <=> 5'-Methylthioadenosine + Spermidine (R01920, EC 2.5.1.16). Catalysed by spermidine synthase: COPRO5265_1298.
- Cadaverine => Aminopropylcadaverine. S-Adenosylmethioninamine + Cadaverine <=> 5'-Methylthioadenosine + Aminopropylcadaverine (R08359, EC 2.5.1.16). Catalysed by spermidine synthase: COPRO5265_1298.

The pathway described above: Glutathione metabolism - Coprothermobacter proteolyticus
KEGG pathway cpo00480
Class: Metabolism > Metabolism of other amino acids
